Organism: Paraburkholderia humisilvae. Proteins placed by automatic annotation (unreviewed entries).

Other members. Genes: lspA (LMG29542_00243, A0A6J5CZL2)

Pathway: lipoprotein biosynthesis (signal peptide cleavage) (protein modification) in Paraburkholderia humisilvae.
